MapMan bin: Protein translocation > chloroplast
Species: Oryza sativa Kitaake
Database: MapMan bin assignment (PLAZA 5.0)
Identifier: 23.1
Parent bin: Protein translocation
Child terms with annotated genes: Protein translocation > chloroplast > outer envelope insertion system (3); Protein translocation > chloroplast > outer envelope TOC translocation system (11); Protein translocation > chloroplast > inner envelope TIC translocation system (15); Protein translocation > chloroplast > inner envelope Sec2 post-import insertion system (3); Protein translocation > chloroplast > thylakoid membrane Sec1 translocation system (3); Protein translocation > chloroplast > thylakoid membrane Tat translocation system (3); Protein translocation > chloroplast > thylakoid membrane SRP insertion system (8)

Protein translocation > chloroplast > outer envelope insertion system (3):
OsKitaake03g417100 OsKitaake08g233000 OsKitaake09g162200

Protein translocation > chloroplast > outer envelope TOC translocation system (11):
- OsKitaake01g166200
- OsKitaake03g105500
- OsKitaake03g125700
- OsKitaake03g308800
- OsKitaake03g404400
- OsKitaake05g038800
- OsKitaake06g227800
- OsKitaake06g235200
- OsKitaake10g182200
- OsKitaake11g008400
- OsKitaake12g065000

Protein translocation > chloroplast > inner envelope TIC translocation system (15):
- OsKitaake07g239200
- OsKitaake01g056500
- OsKitaake07g105200
- OsKitaake04g139100
- OsKitaake10g000100
- OsKitaake09g206900
- OsKitaake08g163400
- OsKitaake06g078000
- OsKitaake07g195200
- OsKitaake02g364100
- OsKitaake01g387100
- OsKitaake02g246100
- OsKitaake10g142400
- OsKitaake04g160100
- OsKitaake10g142200

Protein translocation > chloroplast > inner envelope Sec2 post-import insertion system (3):
OsKitaake05g152400 OsKitaake09g120900 OsKitaake11g062000

Protein translocation > chloroplast > thylakoid membrane Sec1 translocation system (3):
- OsKitaake04g070300
- OsKitaake01g150000
- OsKitaake08g090200

Protein translocation > chloroplast > thylakoid membrane Tat translocation system (3):
OsKitaake01g180400 OsKitaake03g265100 OsKitaake11g177200

Protein translocation > chloroplast > thylakoid membrane SRP insertion system (8):
OsKitaake01g035300, OsKitaake01g478800, OsKitaake02g063300, OsKitaake03g027200, OsKitaake03g411600, OsKitaake07g164300, OsKitaake11g035900, OsKitaake11g036000
